Pathway: Fatty acid biosynthesis - Cronobacter condimenti
KEGG pathway ccon00061
Organism: Cronobacter condimenti (Prokaryotes > Bacteria > Enterobacteria > Cronobacter)
Genes are placed on KEGG's reference pathway by orthology. The organism may not use every step.
Class: Metabolism > Lipid metabolism

Fatty acid biosynthesis, elongation (module M00083, complete in this genome)
Step 1: Acetyl-[acyl-carrier protein] + Malonyl-[acyl-carrier protein] => Acetoacetyl-[acp]. Acetyl-[acyl-carrier protein] + Malonyl-[acyl-carrier protein] <=> Acetoacetyl-[acp] + CO2 + Acyl-carrier protein (R04355, EC 2.3.1.179, 2.3.1.41). Catalysed by 3-oxoacyl-[acyl-carrier-protein] synthase I: AFK62_13615; 3-oxoacyl-[acyl-carrier-protein] synthase II: AFK62_07830.
Step 2: Acetoacetyl-[acp] <=> (3R)-3-Hydroxybutanoyl-[acyl-carrier protein]. (3R)-3-Hydroxybutanoyl-[acyl-carrier protein] + NADP+ <=> Acetoacetyl-[acp] + NADPH + H+ (R04533, EC 1.1.1.100). Catalysed by 3-oxoacyl-[acyl-carrier protein] reductase: fabG (AFK62_07820), AFK62_12025, AFK62_12030.
Step 3: (3R)-3-Hydroxybutanoyl-[acyl-carrier protein] <=> But-2-enoyl-[acyl-carrier protein]. (3R)-3-Hydroxybutanoyl-[acyl-carrier protein] <=> But-2-enoyl-[acyl-carrier protein] + H2O (R04428, EC 4.2.1.59). Catalysed by 3-hydroxyacyl-[acyl-carrier protein] dehydratase / trans-2-decenoyl-[acyl-carrier protein] isomerase: AFK62_07200; 3-hydroxyacyl-[acyl-carrier-protein] dehydratase: AFK62_04065.
Step 4: But-2-enoyl-[acyl-carrier protein] <=> Butyryl-[acp]. Butyryl-[acp] + NAD+ <=> But-2-enoyl-[acyl-carrier protein] + NADH + H+ (R04429, EC 1.3.1.9). Catalysed by enoyl-[acyl-carrier protein] reductase I: AFK62_10505. Alternatively: Butyryl-[acp] + NADP+ <=> But-2-enoyl-[acyl-carrier protein] + NADPH + H+ (R04430, EC 1.3.1.10). Catalysed by enoyl-[acyl-carrier protein] reductase I: AFK62_10505.
Step 5: Butyryl-[acp] + Malonyl-[acyl-carrier protein] => 3-Oxohexanoyl-[acp]. Butyryl-[acp] + Malonyl-[acyl-carrier protein] <=> 3-Oxohexanoyl-[acp] + CO2 + Acyl-carrier protein (R04952, EC 2.3.1.179, 2.3.1.41). Catalysed by 3-oxoacyl-[acyl-carrier-protein] synthase I: AFK62_13615; 3-oxoacyl-[acyl-carrier-protein] synthase II: AFK62_07830.
Step 6: 3-Oxohexanoyl-[acp] <=> (3R)-3-Hydroxyhexanoyl-[acyl-carrier protein]. (3R)-3-Hydroxyhexanoyl-[acyl-carrier protein] + NADP+ <=> 3-Oxohexanoyl-[acp] + NADPH + H+ (R04953, EC 1.1.1.100). Catalysed by 3-oxoacyl-[acyl-carrier protein] reductase: fabG, AFK62_12025, AFK62_12030.
Step 7: (3R)-3-Hydroxyhexanoyl-[acyl-carrier protein] <=> trans-Hex-2-enoyl-[acp]. (3R)-3-Hydroxyhexanoyl-[acyl-carrier protein] <=> trans-Hex-2-enoyl-[acp] + H2O (R04954, EC 4.2.1.59). Catalysed by 3-hydroxyacyl-[acyl-carrier protein] dehydratase / trans-2-decenoyl-[acyl-carrier protein] isomerase: AFK62_07200; 3-hydroxyacyl-[acyl-carrier-protein] dehydratase: AFK62_04065.
Step 8: trans-Hex-2-enoyl-[acp] <=> Hexanoyl-[acp]. Hexanoyl-[acp] + NAD+ <=> trans-Hex-2-enoyl-[acp] + NADH + H+ (R04955, EC 1.3.1.9). Catalysed by enoyl-[acyl-carrier protein] reductase I: AFK62_10505. Alternatively: Hexanoyl-[acp] + NADP+ <=> trans-Hex-2-enoyl-[acp] + NADPH + H+ (R04956, EC 1.3.1.10). Catalysed by enoyl-[acyl-carrier protein] reductase I: AFK62_10505.
Step 9: Hexanoyl-[acp] + Malonyl-[acyl-carrier protein] => 3-Oxooctanoyl-[acp]. Hexanoyl-[acp] + Malonyl-[acyl-carrier protein] <=> 3-Oxooctanoyl-[acp] + CO2 + Acyl-carrier protein (R04957, EC 2.3.1.179, 2.3.1.41). Catalysed by 3-oxoacyl-[acyl-carrier-protein] synthase I: AFK62_13615; 3-oxoacyl-[acyl-carrier-protein] synthase II: AFK62_07830.
Step 10: 3-Oxooctanoyl-[acp] <=> (3R)-3-Hydroxyoctanoyl-[acyl-carrier protein]. (3R)-3-Hydroxyoctanoyl-[acyl-carrier protein] + NADP+ <=> 3-Oxooctanoyl-[acp] + NADPH + H+ (R04536, EC 1.1.1.100). Catalysed by 3-oxoacyl-[acyl-carrier protein] reductase: fabG, AFK62_12025, AFK62_12030.
Step 11: (3R)-3-Hydroxyoctanoyl-[acyl-carrier protein] <=> trans-Oct-2-enoyl-[acp]. (3R)-3-Hydroxyoctanoyl-[acyl-carrier protein] <=> trans-Oct-2-enoyl-[acp] + H2O (R04537, EC 4.2.1.59). Catalysed by 3-hydroxyacyl-[acyl-carrier protein] dehydratase / trans-2-decenoyl-[acyl-carrier protein] isomerase: AFK62_07200; 3-hydroxyacyl-[acyl-carrier-protein] dehydratase: AFK62_04065.
Step 12: trans-Oct-2-enoyl-[acp] <=> Octanoyl-[acp]. Octanoyl-[acp] + NAD+ <=> trans-Oct-2-enoyl-[acp] + NADH + H+ (R04958, EC 1.3.1.9). Catalysed by enoyl-[acyl-carrier protein] reductase I: AFK62_10505. Alternatively: Octanoyl-[acp] + NADP+ <=> trans-Oct-2-enoyl-[acp] + NADPH + H+ (R04959, EC 1.3.1.10). Catalysed by enoyl-[acyl-carrier protein] reductase I: AFK62_10505.
Step 13: Octanoyl-[acp] + Malonyl-[acyl-carrier protein] => 3-Oxodecanoyl-[acp]. Octanoyl-[acp] + Malonyl-[acyl-carrier protein] <=> 3-Oxodecanoyl-[acp] + CO2 + Acyl-carrier protein (R04960, EC 2.3.1.179, 2.3.1.41). Catalysed by 3-oxoacyl-[acyl-carrier-protein] synthase I: AFK62_13615; 3-oxoacyl-[acyl-carrier-protein] synthase II: AFK62_07830.
Step 14: 3-Oxodecanoyl-[acp] <=> (3R)-3-Hydroxydecanoyl-[acyl-carrier protein]. (3R)-3-Hydroxydecanoyl-[acyl-carrier protein] + NADP+ <=> 3-Oxodecanoyl-[acp] + NADPH (R04534, EC 1.1.1.100). Catalysed by 3-oxoacyl-[acyl-carrier protein] reductase: fabG, AFK62_12025, AFK62_12030.
Step 15: (3R)-3-Hydroxydecanoyl-[acyl-carrier protein] <=> trans-Dec-2-enoyl-[acp]. (3R)-3-Hydroxydecanoyl-[acyl-carrier protein] <=> trans-Dec-2-enoyl-[acp] + H2O (R04535, EC 4.2.1.59). Catalysed by 3-hydroxyacyl-[acyl-carrier protein] dehydratase / trans-2-decenoyl-[acyl-carrier protein] isomerase: AFK62_07200; 3-hydroxyacyl-[acyl-carrier-protein] dehydratase: AFK62_04065.
Step 16: trans-Dec-2-enoyl-[acp] <=> Decanoyl-[acp]. Decanoyl-[acp] + NAD+ <=> trans-Dec-2-enoyl-[acp] + NADH + H+ (R04961, EC 1.3.1.9). Catalysed by enoyl-[acyl-carrier protein] reductase I: AFK62_10505. Alternatively: Decanoyl-[acp] + NADP+ <=> trans-Dec-2-enoyl-[acp] + NADPH + H+ (R04962, EC 1.3.1.10). Catalysed by enoyl-[acyl-carrier protein] reductase I: AFK62_10505.
Step 17: Decanoyl-[acp] + Malonyl-[acyl-carrier protein] => 3-Oxododecanoyl-[acp]. Decanoyl-[acp] + Malonyl-[acyl-carrier protein] <=> 3-Oxododecanoyl-[acp] + CO2 + Acyl-carrier protein (R04963, EC 2.3.1.179, 2.3.1.41). Catalysed by 3-oxoacyl-[acyl-carrier-protein] synthase I: AFK62_13615; 3-oxoacyl-[acyl-carrier-protein] synthase II: AFK62_07830.
Step 18: 3-Oxododecanoyl-[acp] <=> (3R)-3-Hydroxydodecanoyl-[acyl-carrier protein]. (3R)-3-Hydroxydodecanoyl-[acyl-carrier protein] + NADP+ <=> 3-Oxododecanoyl-[acp] + NADPH + H+ (R04964, EC 1.1.1.100). Catalysed by 3-oxoacyl-[acyl-carrier protein] reductase: fabG, AFK62_12025, AFK62_12030.
Step 19: (3R)-3-Hydroxydodecanoyl-[acyl-carrier protein] <=> trans-Dodec-2-enoyl-[acp]. (3R)-3-Hydroxydodecanoyl-[acyl-carrier protein] <=> trans-Dodec-2-enoyl-[acp] + H2O (R04965, EC 4.2.1.59). Catalysed by 3-hydroxyacyl-[acyl-carrier protein] dehydratase / trans-2-decenoyl-[acyl-carrier protein] isomerase: AFK62_07200; 3-hydroxyacyl-[acyl-carrier-protein] dehydratase: AFK62_04065.
Step 20: trans-Dodec-2-enoyl-[acp] <=> Dodecanoyl-[acyl-carrier protein]. Dodecanoyl-[acyl-carrier protein] + NAD+ <=> trans-Dodec-2-enoyl-[acp] + NADH + H+ (R04724, EC 1.3.1.9). Catalysed by enoyl-[acyl-carrier protein] reductase I: AFK62_10505. Alternatively: Dodecanoyl-[acyl-carrier protein] + NADP+ <=> trans-Dodec-2-enoyl-[acp] + NADPH + H+ (R04725, EC 1.3.1.10). Catalysed by enoyl-[acyl-carrier protein] reductase I: AFK62_10505.
Step 21: Dodecanoyl-[acyl-carrier protein] + Malonyl-[acyl-carrier protein] => 3-Oxotetradecanoyl-[acp]. Dodecanoyl-[acyl-carrier protein] + Malonyl-[acyl-carrier protein] <=> 3-Oxotetradecanoyl-[acp] + CO2 + Acyl-carrier protein (R04726, EC 2.3.1.179, 2.3.1.41). Catalysed by 3-oxoacyl-[acyl-carrier-protein] synthase I: AFK62_13615; 3-oxoacyl-[acyl-carrier-protein] synthase II: AFK62_07830.
Step 22: 3-Oxotetradecanoyl-[acp] <=> (3R)-3-Hydroxytetradecanoyl-[acyl-carrier protein]. (3R)-3-Hydroxytetradecanoyl-[acyl-carrier protein] + NADP+ <=> 3-Oxotetradecanoyl-[acp] + NADPH + H+ (R04566, EC 1.1.1.100). Catalysed by 3-oxoacyl-[acyl-carrier protein] reductase: fabG, AFK62_12025, AFK62_12030.
Step 23: (3R)-3-Hydroxytetradecanoyl-[acyl-carrier protein] <=> trans-Tetradec-2-enoyl-[acp]. (3R)-3-Hydroxytetradecanoyl-[acyl-carrier protein] <=> trans-Tetradec-2-enoyl-[acp] + H2O (R04568, EC 4.2.1.59). Catalysed by 3-hydroxyacyl-[acyl-carrier protein] dehydratase / trans-2-decenoyl-[acyl-carrier protein] isomerase: AFK62_07200; 3-hydroxyacyl-[acyl-carrier-protein] dehydratase: AFK62_04065.
Step 24: trans-Tetradec-2-enoyl-[acp] <=> Tetradecanoyl-[acp]. Tetradecanoyl-[acp] + NAD+ <=> trans-Tetradec-2-enoyl-[acp] + NADH + H+ (R04966, EC 1.3.1.9). Catalysed by enoyl-[acyl-carrier protein] reductase I: AFK62_10505. Alternatively: Tetradecanoyl-[acp] + NADP+ <=> trans-Tetradec-2-enoyl-[acp] + NADPH + H+ (R04967, EC 1.3.1.10). Catalysed by enoyl-[acyl-carrier protein] reductase I: AFK62_10505.
Step 25: Tetradecanoyl-[acp] + Malonyl-[acyl-carrier protein] => 3-Oxohexadecanoyl-[acp]. Tetradecanoyl-[acp] + Malonyl-[acyl-carrier protein] <=> 3-Oxohexadecanoyl-[acp] + CO2 + Acyl-carrier protein (R04968, EC 2.3.1.179, 2.3.1.41). Catalysed by 3-oxoacyl-[acyl-carrier-protein] synthase I: AFK62_13615; 3-oxoacyl-[acyl-carrier-protein] synthase II: AFK62_07830.
Step 26: 3-Oxohexadecanoyl-[acp] <=> (3R)-3-Hydroxypalmitoyl-[acyl-carrier protein]. (3R)-3-Hydroxypalmitoyl-[acyl-carrier protein] + NADP+ <=> 3-Oxohexadecanoyl-[acp] + NADPH + H+ (R04543, EC 1.1.1.100). Catalysed by 3-oxoacyl-[acyl-carrier protein] reductase: fabG, AFK62_12025, AFK62_12030.
Step 27: (3R)-3-Hydroxypalmitoyl-[acyl-carrier protein] <=> trans-Hexadec-2-enoyl-[acp]. (3R)-3-Hydroxypalmitoyl-[acyl-carrier protein] <=> trans-Hexadec-2-enoyl-[acp] + H2O (R04544, EC 4.2.1.59). Catalysed by 3-hydroxyacyl-[acyl-carrier protein] dehydratase / trans-2-decenoyl-[acyl-carrier protein] isomerase: AFK62_07200; 3-hydroxyacyl-[acyl-carrier-protein] dehydratase: AFK62_04065.
Step 28: trans-Hexadec-2-enoyl-[acp] <=> Hexadecanoyl-[acp]. Hexadecanoyl-[acp] + NAD+ <=> trans-Hexadec-2-enoyl-[acp] + NADH + H+ (R04969, EC 1.3.1.9). Catalysed by enoyl-[acyl-carrier protein] reductase I: AFK62_10505. Alternatively: Hexadecanoyl-[acp] + NADP+ <=> trans-Hexadec-2-enoyl-[acp] + NADPH + H+ (R04970, EC 1.3.1.10). Catalysed by enoyl-[acyl-carrier protein] reductase I: AFK62_10505.

Fatty acid biosynthesis, initiation (module M00082, complete in this genome)
Step 1: Acetyl-CoA <=> Malonyl-CoA. ATP + Acetyl-CoA + HCO3- <=> ADP + Orthophosphate + Malonyl-CoA (R00742, EC 6.4.1.2). Catalysed by acetyl-CoA carboxylase, biotin carboxylase subunit: AFK62_01895; acetyl-CoA carboxylase carboxyl transferase subunit alpha: AFK62_04090; acetyl-CoA carboxylase carboxyl transferase subunit beta: AFK62_13580; acetyl-CoA carboxylase biotin carboxyl carrier protein: AFK62_01900.
Step 2: Malonyl-CoA => Malonyl-[acyl-carrier protein]. Malonyl-CoA + Acyl-carrier protein <=> CoA + Malonyl-[acyl-carrier protein] (R01626, EC 2.3.1.39). Catalysed by [acyl-carrier-protein] S-malonyltransferase: AFK62_07815.
Step 3: From the substrate of step 1: Acetyl-CoA => Acetyl-[acyl-carrier protein]. Reaction R01624. No gene is listed for this step.
Step 4: Acetyl-[acyl-carrier protein] + Malonyl-[acyl-carrier protein] => Acetoacetyl-[acp]. Reaction R04355 (AFK62_13615, AFK62_07830), as in step 1 of module M00083.
* Alternative to steps 3-4: Acetyl-CoA + Malonyl-[acyl-carrier protein] => Acetoacetyl-[acp]. Acetyl-CoA + Malonyl-[acyl-carrier protein] <=> Acetoacetyl-[acp] + CoA + CO2 (R10707, EC 2.3.1.180). Catalysed by 3-oxoacyl-[acyl-carrier-protein] synthase III: AFK62_07810, AFK62_11345.

Further reactions
* Hexadecanoic acid => Palmitoyl-CoA. ATP + Hexadecanoic acid + CoA <=> AMP + Palmitoyl-CoA + Diphosphate (R01280, EC 6.2.1.3). Catalysed by long-chain-fatty-acid---CoA ligase: AFK62_11285.
* Acyl-[acyl-carrier protein] + Malonyl-[acyl-carrier protein] => 3-Oxoacyl-[acyl-carrier protein]. Acyl-[acyl-carrier protein] + Malonyl-[acyl-carrier protein] <=> 3-Oxoacyl-[acyl-carrier protein] + CO2 + Acyl-carrier protein (R02768, EC 2.3.1.179, 2.3.1.41). Catalysed by 3-oxoacyl-[acyl-carrier-protein] synthase I: AFK62_13615; 3-oxoacyl-[acyl-carrier-protein] synthase II: AFK62_07830.
* 3-Oxoacyl-[acyl-carrier protein] <=> (3R)-3-Hydroxyacyl-[acyl-carrier protein]. (3R)-3-Hydroxyacyl-[acyl-carrier protein] + NADP+ <=> 3-Oxoacyl-[acyl-carrier protein] + NADPH + H+ (R02767, EC 1.1.1.100). Catalysed by 3-oxoacyl-[acyl-carrier protein] reductase: fabG, AFK62_12025, AFK62_12030.
* (3R)-3-Hydroxyacyl-[acyl-carrier protein] <=> trans-2,3-Dehydroacyl-[acyl-carrier protein]. (3R)-3-Hydroxyacyl-[acyl-carrier protein] <=> trans-2,3-Dehydroacyl-[acyl-carrier protein] + H2O (R10208, EC 4.2.1.59). Catalysed by 3-hydroxyacyl-[acyl-carrier protein] dehydratase / trans-2-decenoyl-[acyl-carrier protein] isomerase: AFK62_07200; 3-hydroxyacyl-[acyl-carrier-protein] dehydratase: AFK62_04065.
* trans-2,3-Dehydroacyl-[acyl-carrier protein] <=> Acyl-[acyl-carrier protein]. Acyl-[acyl-carrier protein] + NAD+ <=> trans-2,3-Dehydroacyl-[acyl-carrier protein] + NADH + H+ (R01403, EC 1.3.1.9). Catalysed by enoyl-[acyl-carrier protein] reductase I: AFK62_10505.
* trans-2,3-Dehydroacyl-[acyl-carrier protein] <=> Acyl-[acyl-carrier protein]. Acyl-[acyl-carrier protein] + NADP+ <=> trans-2,3-Dehydroacyl-[acyl-carrier protein] + NADPH + H+ (R01404, EC 1.3.1.10). Catalysed by enoyl-[acyl-carrier protein] reductase I: AFK62_10505.
* Hexadecanoyl-[acp] + Malonyl-[acyl-carrier protein] => 3-Oxostearoyl-[acp]. Hexadecanoyl-[acp] + Malonyl-[acyl-carrier protein] <=> 3-Oxostearoyl-[acp] + Acyl-carrier protein + CO2 (R07762, EC 2.3.1.179, 2.3.1.41). Catalysed by 3-oxoacyl-[acyl-carrier-protein] synthase I: AFK62_13615; 3-oxoacyl-[acyl-carrier-protein] synthase II: AFK62_07830.
* 3-Oxostearoyl-[acp] <=> (3R)-3-Hydroxyoctadecanoyl-[acyl-carrier protein]. 3-Oxostearoyl-[acp] + NADPH + H+ <=> (3R)-3-Hydroxyoctadecanoyl-[acyl-carrier protein] + NADP+ (R07763, EC 1.1.1.100). Catalysed by 3-oxoacyl-[acyl-carrier protein] reductase: fabG, AFK62_12025, AFK62_12030.
* (3R)-3-Hydroxyoctadecanoyl-[acyl-carrier protein] <=> (2E)-Octadecenoyl-[acp]. (3R)-3-Hydroxyoctadecanoyl-[acyl-carrier protein] <=> (2E)-Octadecenoyl-[acp] + H2O (R07764, EC 2.3.1.-, 4.2.1.-). Catalysed by 3-hydroxyacyl-[acyl-carrier-protein] dehydratase: AFK62_04065.
* (2E)-Octadecenoyl-[acp] <=> Octadecanoyl-[acyl-carrier protein]. (2E)-Octadecenoyl-[acp] + NADH + H+ <=> Octadecanoyl-[acyl-carrier protein] + NAD+ (R07765, EC 1.3.1.9). Catalysed by enoyl-[acyl-carrier protein] reductase I: AFK62_10505.
* trans-Dec-2-enoyl-[acp] <=> cis-Dec-3-enoyl-[acp] (R07639, EC 5.3.3.14). Catalysed by 3-hydroxyacyl-[acyl-carrier protein] dehydratase / trans-2-decenoyl-[acyl-carrier protein] isomerase: AFK62_07200.
* Long-chain fatty acid => Long-chain acyl-CoA. ATP + Long-chain fatty acid + CoA <=> AMP + Diphosphate + Long-chain acyl-CoA (R00390, EC 6.2.1.3). Catalysed by long-chain-fatty-acid---CoA ligase: AFK62_11285.

Other genes on the map
* AFK62_07825: acyl carrier protein [K02078]

Modules complete in this genome
* beta-Oxidation, acyl-CoA synthesis (M00086)
* Fatty acid biosynthesis, initiation (M00082)
* Fatty acid biosynthesis, elongation (M00083)
